BH3-only proteins associate with and inactivate anti-apoptotic BCL-2 members

Organism: Danio rerio
Source: Reactome R-DRE-111453; GO: positive regulation of intrinsic apoptotic signaling pathway (GO:2001244)

Inferred computationally, by protein orthology, from the curated human pathway; names of forms and residue numbers follow that pathway's proteins.

Evidence (PubMed): 12624108, 11463392, 10807576, 11546872, 7834748

Parent pathway: Intrinsic Pathway for Apoptosis

Steps (the source gives no order):

Step 1: BH3 only proteins associate with and inactivate anti-apoptotic BCL-XL
Bcl-XL interacting BH3-only proteins + BCL2L1 => Bcl-XL:BH3-only protein complex
Compartment: mitochondrial outer membrane
Where:
  Bcl-XL interacting BH3-only proteins = any of bida(61-195) {myristoylated residue}, badb, PMAIP1
  Bcl-XL:BH3-only protein complex = complex of Bcl-XL interacting BH3-only proteins, BCL2L1
Evidence (PubMed): 10198631, 12624108, 10195903, 11463392, 10807576
Follows, from another pathway: Translocation of tBID to mitochondria (in Activation of BID and translocation to mitochondria); Translocation of activated BAD protein to mitochondria (in Activation of BAD and translocation to mitochondria); Translocation of PMAIP1 (NOXA) to mitochondria (in Activation of NOXA and translocation to mitochondria)

Step 2: Sequestration of tBID by BCL-2
bida(61-195) {myristoylated residue} + bcl2b => tBID:BCL-2
Compartment: mitochondrial outer membrane
Where:
  tBID:BCL-2 = complex of bida(61-195) {myristoylated residue}, bcl2b
Evidence (PubMed): 12624108
Follows, from another pathway: Translocation of tBID to mitochondria (in Activation of BID and translocation to mitochondria)
Leads on, in another pathway, to: BAD displaces tBID from BCL-2 sequestration (in Activation of BAD and translocation to mitochondria)

Step 3: BH3-only proteins associate with and inactivate anti-apoptotic BCL-2
Bcl-2 interacting BH-3 only proteins + bcl2b => Bcl2:BH3-only protein complex
Compartment: mitochondrial outer membrane
Where:
  Bcl-2 interacting BH-3 only proteins = any of PMAIP1, badb
  Bcl2:BH3-only protein complex = complex of Bcl-2 interacting BH-3 only proteins, bcl2b
Evidence (PubMed): 10198631, 12624108, 11463392, 10807576, 11546872, 7834748
Follows, from another pathway: Translocation of tBID to mitochondria (in Activation of BID and translocation to mitochondria); Translocation of activated BAD protein to mitochondria (in Activation of BAD and translocation to mitochondria); Translocation of PMAIP1 (NOXA) to mitochondria (in Activation of NOXA and translocation to mitochondria)

Step 4: BCL2 binds BCL2 antagonists
BCL2 antagonists [cytosol] + bcl2b [mitochondrial outer membrane] => BCL2:BCL2 antagonists [mitochondrial outer membrane]
Where:
  BCL2 antagonists = any of venetoclax, navitoclax, ABT-737
  venetoclax = venetoclax [Guide to Pharmacology:8318]
  navitoclax = navitoclax [Guide to Pharmacology:8319]
  ABT-737 = ABT-737 [Guide to Pharmacology:8320]
  BCL2:BCL2 antagonists = complex of BCL2 antagonists, bcl2b
Evidence (PubMed): 23291630, 18451170, 17256834, 30671383, 30537511, 18309326, 18591385, 30972300, 24346116

Genes (5): badb, bcl2b, bcl2l1, bida, pmaip1